Organism: Hallella colorans. Proteins placed by automatic annotation (unreviewed entries).

Other members. Genes: lspA (C7379_1289, A0A2U0TX57)

Pathway: lipoprotein biosynthesis (signal peptide cleavage) (protein modification) in Hallella colorans.
